# Secondary bile acid biosynthesis - Campylobacter avium
KEGG pathway cavi00121
Organism: Campylobacter avium (Prokaryotes > Bacteria > Campylobacterota > Campylobacter)
Derived from the reference map by orthology, which does not show that the pathway is active here.
Class: Metabolism > Lipid metabolism

[Genes]
* CAV_0650: short-chain dehydrogenase/reductase [K00076; EC 1.1.1.159]
